Organism: Methylocella tundrae. Proteins placed by automatic annotation (unreviewed entries).

Member: enoyl-[acyl-carrier-protein] reductase (NADH) (EC 1.3.1.9). Genes: MPC4_10430 (A0A8B6M185), fabI (MPC4_180087, A0A8B6M3Q3), fabI (MPC4_40099, A0A8B6M9F9)
  a 2,3-saturated acyl-[ACP] + NAD(+) = a (2E)-enoyl-[ACP] + NADH + H(+) [RHEA:10240]
Member: beta-ketoacyl-[acyl-carrier-protein] synthase III (EC 2.3.1.180). Genes: fabH (MPC4_40053, A0A8B6MBM5), fabH (MPC4_90135, A0A8B6MCC5)
  malonyl-[ACP] + acetyl-CoA + H(+) = 3-oxobutanoyl-[ACP] + CO2 + CoA [RHEA:12080]
Member: 3-hydroxyacyl-[acyl-carrier-protein] dehydratase (EC 4.2.1.59); trans-2-decenoyl-[acyl-carrier-protein] isomerase (EC 5.3.3.14). Genes: fabA (MPC4_180083, A0A4V6INA6)
  a (3R)-hydroxyacyl-[ACP] = a (2E)-enoyl-[ACP] + H2O [RHEA:13097]
  (3R)-hydroxydecanoyl-[ACP] = (2E)-decenoyl-[ACP] + H2O [RHEA:41860]
  (2E)-decenoyl-[ACP] = (3Z)-decenoyl-[ACP] [RHEA:23568]
Member: 3-oxoacyl-[acyl-carrier-protein] reductase (EC 1.1.1.100). Genes: fabG (MPC4_190036, A0A8B6M5U1)
  a (3R)-hydroxyacyl-[ACP] + NADP(+) = a 3-oxoacyl-[ACP] + NADPH + H(+) [RHEA:17397]
Member: beta-ketoacyl-[acyl-carrier-protein] synthase I (EC 2.3.1.41); beta-ketoacyl-[acyl-carrier-protein] synthase II (EC 2.3.1.179). Genes: fabF (MPC4_190038, A0A8B6M4I4)
  a fatty acyl-[ACP] + malonyl-[ACP] + H(+) = a 3-oxoacyl-[ACP] + holo-[ACP] + CO2 [RHEA:22836]
  (9Z)-hexadecenoyl-[ACP] + malonyl-[ACP] + H(+) = 3-oxo-(11Z)-octadecenoyl-[ACP] + holo-[ACP] + CO2 [RHEA:55040]
Other members. Genes: acpP (MPC4_190037, A0A4U8YW80), accB (MPC4_20167, A0A8B6M4L8)

Pathway: fatty acid biosynthesis (lipid metabolism) in Methylocella tundrae.
